Organism: Canis familiaris

Inferred computationally, by protein orthology, from the curated human pathway; names of forms and residue numbers follow that pathway's proteins.

Steps:

1. Formation of CSL NCOR corepressor complex
Equation: Homologues of SNW1 + NCOR1, NCOR2 + RBPJ + HDAC + TBL1 -> RBPJ:NCOR corepressor complex
Compartment: nucleoplasm
Where:
  Homologues of SNW1 = any of SNW1, A0A8I3NNX8
  NCOR1, NCOR2 = any of NCOR1, NCOR2
  HDAC = any of HDAC1, HDAC10, HDAC3, HDAC5, HDAC7, HDAC9, HDAC11, HDAC2, HDAC4, HDAC6, HDAC8
  TBL1 = any of TBL1X, TBL1XR1
  RBPJ:NCOR corepressor complex = complex of Homologues of SNW1, NCOR1, NCOR2, HDAC, RBPJ, TBL1
References, PMID: 12374742, 10713164, 16530045, 11112321, 16751179

Members (18): A0A8I3NNX8, HDAC1, HDAC10, HDAC11, HDAC2, HDAC3, HDAC4, HDAC5, HDAC6, HDAC7, HDAC8, HDAC9, NCOR1, NCOR2, RBPJ, SNW1, TBL1X, TBL1XR1

Pathway: Notch-HLH transcription pathway
Reactome R-CFA-350054; GO: transcription initiation at RNA polymerase II promoter (GO:0006367)

Part of: Generic Transcription Pathway

References, PMID: 10487760, 12374742, 12897056, 14986688, 12050117, 11535832, 10713164, 11604511, 17157496, 16024779, 16921404, 16530045, 15546612, 16429119, 11112321, 12370315